One subsystem of EMBL GEMs Nocardia farcinica NCTC11134, a genome-scale metabolic model of Nocardia farcinica NCTC11134: 4 reactions and 6 genes.
The model file names no subsystems; reactions are grouped by the subsystem or pathway that their identifiers have in BiGG, VMH, KEGG or MetaCyc, so a group may be only a fragment of its pathway.

1. Methylglyoxal synthase, EC 4.2.3.3
   Dihydroxyacetone phosphate -> Methylglyoxal + Phosphate  (cytosol)
   Genes: WP_060592826.1 (can also be spontaneous)

2. Aldose reductase (methylglyoxal), EC 1.1.1.-
   H+ + Methylglyoxal + Nicotinamide adenine dinucleotide phosphate - reduced -> Acetol + Nicotinamide adenine dinucleotide phosphate  (cytosol)
   Genes: WP_060593161.1 or WP_060593196.1

3. Lactoylglutathione lyase, EC 4.4.1.5
   Reduced glutathione + Methylglyoxal -> (R)-S-Lactoylglutathione  (cytosol)
   Genes: WP_082668537.1

4. Hydroxyacylglutathione hydrolase, EC 3.1.2.6
   H2O + (R)-S-Lactoylglutathione -> Reduced glutathione + H+ + D-Lactate  (cytosol)
   Genes: WP_060592579.1 or WP_081433165.1

Genes: WP_060593161.1, WP_060593196.1, WP_060592579.1, WP_081433165.1, WP_082668537.1, WP_060592826.1

Subsystem: Methylglyoxal Metabolism